Phosphotransferase system (PTS) - Devosia rhizosphaerae
KEGG pathway dri02060
Organism: Devosia rhizosphaerae (Prokaryotes > Bacteria > Alphaproteobacteria > Devosia)
Derived from the reference map by orthology, which does not show that the pathway is active here.
Only part of this genome's gene assignments is listed here.
Class: Environmental Information Processing > Membrane transport

Genes:
- ptsP (QOV41_02595): phosphotransferase system, enzyme I, PtsP [K08484; EC 2.7.3.9]
